UMP biosynthesis via de novo pathway in Bifidobacterium callimiconis

Class: Pyrimidine metabolism. Proteins placed by automatic annotation (unreviewed entries).

Sub-pathway: (S)-dihydroorotate from bicarbonate
Step 1 of 3: carbamoyl-phosphate synthase (glutamine-hydrolyzing) (EC 6.3.5.5); glutaminase (EC 3.5.1.2). Genes: carA (D2E23_0571, A0A430FGG8)
  hydrogencarbonate + L-glutamine + 2 ATP + H2O = carbamoyl phosphate + L-glutamate + 2 ADP + phosphate + 2 H(+) [RHEA:18633]
  L-glutamine + H2O = L-glutamate + NH4(+) [RHEA:15889]
Step 1 of 3: carbamoyl-phosphate synthase (glutamine-hydrolyzing) (EC 6.3.5.5); carbamoyl-phosphate synthase (ammonia) (EC 6.3.4.16). Genes: carB (D2E23_0570, A0A430FGG3)
  hydrogencarbonate + L-glutamine + 2 ATP + H2O = carbamoyl phosphate + L-glutamate + 2 ADP + phosphate + 2 H(+) [RHEA:18633]
  hydrogencarbonate + NH4(+) + 2 ATP = carbamoyl phosphate + 2 ADP + phosphate + 2 H(+) [RHEA:18029]
Step 2 of 3: aspartate carbamoyltransferase (EC 2.1.3.2). Genes: pyrB (D2E23_0159, A0A430FI23)
  carbamoyl phosphate + L-aspartate = N-carbamoyl-L-aspartate + phosphate + H(+) [RHEA:20013]

Sub-pathway: UMP from orotate
Step 1 of 2: orotate phosphoribosyltransferase (EC 2.4.2.10). Genes: pyrE (D2E23_0153, A0A430FHP4)
  orotidine 5'-phosphate + diphosphate = orotate + 5-phospho-alpha-D-ribose 1-diphosphate [RHEA:10380]
Step 2 of 2: orotidine-5'-phosphate decarboxylase (EC 4.1.1.23). Genes: D2E23_0569 (A0A430FGR0), pyrF (D2E23_0156, A0A430FI90)
  orotidine 5'-phosphate + H(+) = UMP + CO2 [RHEA:11596]

Not placed at a step:
Member. Genes: pyrD (D2E23_0154, A0A430FHV3)
  (S)-dihydroorotate + A = orotate + AH2 [RHEA:18073]
